Tetrahydrofolate biosynthesis in Antricoccus suffuscus

Class: Cofactor biosynthesis. Proteins placed by automatic annotation (unreviewed entries).

Sub-pathway: 2-amino-4-hydroxy-6-hydroxymethyl-7,8-dihydropteridine diphosphate from 7,8-dihydroneopterin triphosphate
Step 3 of 4: dihydroneopterin aldolase (EC 4.1.2.25). Genes: CLV47_103224 (A0A2T1A3K2)
  7,8-dihydroneopterin = 6-hydroxymethyl-7,8-dihydropterin + glycolaldehyde [RHEA:10540]
Step 4 of 4: 2-amino-4-hydroxy-6-hydroxymethyldihydropteridine diphosphokinase (EC 2.7.6.3). Genes: CLV47_103225 (A0A2T1A3V8)
  6-hydroxymethyl-7,8-dihydropterin + ATP = (7,8-dihydropterin-6-yl)methyl diphosphate + AMP + H(+) [RHEA:11412]

Sub-pathway: 7,8-dihydrofolate from 2-amino-4-hydroxy-6-hydroxymethyl-7,8-dihydropteridine diphosphate and 4-aminobenzoate
Step 1 of 2: dihydropteroate synthase (EC 2.5.1.15). Genes: CLV47_103223 (A0A2T1A3I0)
  (7,8-dihydropterin-6-yl)methyl diphosphate + 4-aminobenzoate = 7,8-dihydropteroate + diphosphate [RHEA:19949]

Sub-pathway: 5,6,7,8-tetrahydrofolate from 7,8-dihydrofolate
Step 1 of 1: dihydrofolate reductase (EC 1.5.1.3). Genes: CLV47_102262 (A0A2T1A4U9)
  (6S)-5,6,7,8-tetrahydrofolate + NADP(+) = 7,8-dihydrofolate + NADPH + H(+) [RHEA:15009]

Not placed at a step:
Other members. Genes: CLV47_11266 (A0A2T0ZXH3)
